Tetrahydrofolate biosynthesis in Wenzhouxiangella marina

Class: Cofactor biosynthesis. Proteins placed by automatic annotation (unreviewed entries).

Sub-pathway: 2-amino-4-hydroxy-6-hydroxymethyl-7,8-dihydropteridine diphosphate from 7,8-dihydroneopterin triphosphate
Step 3 of 4: dihydroneopterin aldolase (EC 4.1.2.25); 7,8-dihydroneopterin epimerase (EC 5.1.99.8). Genes: WM2015_281 (A0A0K0XSK6)
  7,8-dihydroneopterin = 6-hydroxymethyl-7,8-dihydropterin + glycolaldehyde [RHEA:10540]
  7,8-dihydroneopterin = 7,8-dihydromonapterin [RHEA:45328]

Sub-pathway: 7,8-dihydrofolate from 2-amino-4-hydroxy-6-hydroxymethyl-7,8-dihydropteridine diphosphate and 4-aminobenzoate
Step 1 of 2: dihydropteroate synthase (EC 2.5.1.15). Genes: WM2015_1743 (A0A0K0XWW5)
  (7,8-dihydropterin-6-yl)methyl diphosphate + 4-aminobenzoate = 7,8-dihydropteroate + diphosphate [RHEA:19949]
Step 2 of 2: tetrahydrofolate synthase (EC 6.3.2.17); dihydrofolate synthase (EC 6.3.2.12). Genes: WM2015_2042 (A0A0K0XXP7)
  (6S)-5,6,7,8-tetrahydrofolyl-(gamma-L-Glu)(n) + L-glutamate + ATP = (6S)-5,6,7,8-tetrahydrofolyl-(gamma-L-Glu)(n+1) + ADP + phosphate + H(+) [RHEA:10580]
  7,8-dihydropteroate + L-glutamate + ATP = 7,8-dihydrofolate + ADP + phosphate + H(+) [RHEA:23584]
  10-formyltetrahydrofolyl-(gamma-L-Glu)(n) + L-glutamate + ATP = 10-formyltetrahydrofolyl-(gamma-L-Glu)(n+1) + ADP + phosphate + H(+) [RHEA:51904]
  (6R)-5,10-methylenetetrahydrofolyl-(gamma-L-Glu)(n) + L-glutamate + ATP = (6R)-5,10-methylenetetrahydrofolyl-(gamma-L-Glu)(n+1) + ADP + phosphate + H(+) [RHEA:51912]

Sub-pathway: 5,6,7,8-tetrahydrofolate from 7,8-dihydrofolate
Step 1 of 1: dihydrofolate reductase (EC 1.5.1.3). Genes: WM2015_342 (A0A0K0XSU3)
  (6S)-5,6,7,8-tetrahydrofolate + NADP(+) = 7,8-dihydrofolate + NADPH + H(+) [RHEA:15009]

Not placed at a step:
Other members. Genes: WM2015_280 (A0A0K0XSQ6), WM2015_916 (A0A0K0XUJ7)
